A KEGG organism pathway
Organism: Atlantibacter subterraneus (Prokaryotes > Bacteria > Enterobacteria > Atlantibacter)
Projected from a reference pathway through KEGG orthologs, so not all of it need apply to this organism.

Reactions:
- Benzoyl phosphate => Benzoate. Benzoyl phosphate + H2O <=> Benzoate + Orthophosphate (R01421, EC 3.6.1.7). Catalysed by acylphosphatase: yccX (NLZ15_13600).
- Phenol => 4-Hydroxybenzoate. 4-Hydroxybenzoate <=> Phenol + CO2 (R01238, EC 4.1.1.61). Catalysed by vanillate/4-hydroxybenzoate decarboxylase subunit C: NLZ15_04385.
- Benzamide => Benzoate. Benzamide + H2O <=> Benzoate + Ammonia (R05590, EC 3.5.1.4). Catalysed by amidase: NLZ15_04740.

This pathway is Aminobenzoate degradation - Atlantibacter subterraneus.
KEGG pathway asub00627
Class: Metabolism > Xenobiotics biodegradation and metabolism
